MapMan bin: RNA processing > pre-RNA splicing > U12-type-intron-specific minor spliceosome > U11/U12 small nuclear ribonucleoprotein particle (snRNP)
Species: Cucumis sativus
Database: MapMan bin assignment (MapMan store resource 536)
Identifier: 16.1.2.2
Parent bin: RNA processing > pre-RNA splicing > U12-type-intron-specific minor spliceosome
Child terms with annotated genes: RNA processing > pre-RNA splicing > U12-type-intron-specific minor spliceosome > U11/U12 small nuclear ribonucleoprotein particle (snRNP) > protein factor (U11/U12-20K) (1); RNA processing > pre-RNA splicing > U12-type-intron-specific minor spliceosome > U11/U12 small nuclear ribonucleoprotein particle (snRNP) > protein factor (U11/U12-25K) (1); RNA processing > pre-RNA splicing > U12-type-intron-specific minor spliceosome > U11/U12 small nuclear ribonucleoprotein particle (snRNP) > RNA chaperone (U11/U12-31K) (18); RNA processing > pre-RNA splicing > U12-type-intron-specific minor spliceosome > U11/U12 small nuclear ribonucleoprotein particle (snRNP) > protein factor (U11/U12-65K) (1)

RNA processing > pre-RNA splicing > U12-type-intron-specific minor spliceosome > U11/U12 small nuclear ribonucleoprotein particle (snRNP) > protein factor (U11/U12-20K) (1):
csav3_1g037970

RNA processing > pre-RNA splicing > U12-type-intron-specific minor spliceosome > U11/U12 small nuclear ribonucleoprotein particle (snRNP) > protein factor (U11/U12-25K) (1):
- csav3_4g036990

RNA processing > pre-RNA splicing > U12-type-intron-specific minor spliceosome > U11/U12 small nuclear ribonucleoprotein particle (snRNP) > RNA chaperone (U11/U12-31K) (18):
csav3_ung042220, csav3_ung202600, csav3_ung073590, csav3_ung081620, csav3_ung009110, csav3_ung134030, csav3_2g021160, csav3_ung175360, csav3_ung219500, csav3_ung044270, csav3_ung038200, csav3_ung136030, csav3_ung185410, csav3_ung077600, csav3_4g037990, csav3_2g020860, csav3_ung096720, csav3_ung082620

RNA processing > pre-RNA splicing > U12-type-intron-specific minor spliceosome > U11/U12 small nuclear ribonucleoprotein particle (snRNP) > protein factor (U11/U12-65K) (1):
csav3_6g010080
